A KEGG organism pathway
Organism: Mycolicibacterium smegmatis MC2 155 (Prokaryotes > Bacteria > Actinomycetota > Mycolicibacterium)
Derived from the reference map by orthology, which does not show that the pathway is active here.

[Reaction sequence 1]
1) Propanoyl-CoA => (S)-Methylmalonyl-CoA. ATP + Propanoyl-CoA + HCO3- <=> ADP + Orthophosphate + (S)-Methylmalonyl-CoA (R01859, EC 6.4.1.3). Catalysed by acetyl-CoA/propionyl-CoA/long-chain acyl-CoA carboxylase, biotin carboxylase, biotin carboxyl carrier protein: LJ00_09010; acetyl-CoA/propionyl-CoA carboxylase carboxyl transferase subunit: LJ00_21455; propionyl-CoA/long-chain acyl-CoA carboxylase carboxyl transferase subunit: LJ00_09040; acyl-CoA carboxylase epsilon subunit: LJ00_09035.
2) (S)-Methylmalonyl-CoA => (R)-Methylmalonyl-CoA. (R)-Methylmalonyl-CoA <=> (S)-Methylmalonyl-CoA (R02765, EC 5.1.99.1). Catalysed by methylmalonyl-CoA/ethylmalonyl-CoA epimerase: LJ00_24335.
3) (R)-Methylmalonyl-CoA <=> Succinyl-CoA (R00833, EC 5.4.99.2). Catalysed by methylmalonyl-CoA mutase: LJ00_15705, LJ00_15710; methylmalonyl-CoA mutase, N-terminal domain: LJ00_24140; methylmalonyl-CoA mutase, C-terminal domain: LJ00_24135.

[Reaction sequence 2 (genes listed for only part of it)]
1) Acetyl-CoA + Oxaloacetate <=> Citrate. Citrate + CoA <=> Acetyl-CoA + H2O + Oxaloacetate (R00351, EC 2.3.3.1, 2.3.3.5). Catalysed by citrate synthase: LJ00_20030, LJ00_28045, LJ00_28065; 2-methylcitrate synthase: LJ00_32850.
2) Citrate <=> cis-Aconitate. Citrate <=> cis-Aconitate + H2O (R01325, EC 4.2.1.3). Catalysed by aconitate hydratase A / 2-methylisocitrate dehydratase: LJ00_05535, acnA (LJ00_15630).
3) cis-Aconitate <=> Isocitrate. Isocitrate <=> cis-Aconitate + H2O (R01900, EC 4.2.1.3). Catalysed by aconitate hydratase A / 2-methylisocitrate dehydratase: LJ00_05535, acnA.
4) Isocitrate => Glyoxylate. Isocitrate <=> Succinate + Glyoxylate (R00479, EC 4.1.3.1). Catalysed by isocitrate/methylisocitrate lyase: LJ00_04525, LJ00_18415.
5) Acetyl-CoA + Glyoxylate <=> (S)-Malate. (S)-Malate + CoA <=> Acetyl-CoA + H2O + Glyoxylate (R00472, EC 2.3.3.9). Catalysed by malate synthase: LJ00_18100.
6) (S)-Malate <=> Oxaloacetate. Reaction R00342. No gene is listed for this step.

[Further reactions]
* Acetyl-CoA => Acetoacetyl-CoA. 2 Acetyl-CoA <=> CoA + Acetoacetyl-CoA (R00238, EC 2.3.1.9). Catalysed by acetyl-CoA C-acetyltransferase: LJ00_01865, LJ00_09465, LJ00_10990, LJ00_11070, LJ00_11130, LJ00_17945, LJ00_24330, LJ00_26075, LJ00_27295, LJ00_27730, LJ00_28290, LJ00_29290.
* (R)-3-Hydroxybutanoyl-CoA => Crotonoyl-CoA. (R)-3-Hydroxybutanoyl-CoA <=> Crotonoyl-CoA + H2O (R03027, EC 4.2.1.55). Catalysed by 3-hydroxybutyryl-CoA dehydratase: LJ00_20690.
* (2S)-Ethylmalonyl-CoA <=> (2R)-Ethylmalonyl-CoA (R09979, EC 5.1.99.1). Catalysed by methylmalonyl-CoA/ethylmalonyl-CoA epimerase: LJ00_24335.
* 2-Phosphoglycolate => Glycolate. 2-Phosphoglycolate + H2O <=> Glycolate + Orthophosphate (R01334, EC 3.1.3.18). Catalysed by phosphoglycolate phosphatase: LJ00_21355, LJ00_21790.
* Glycolate + Oxygen <=> Glyoxylate + Hydrogen peroxide (R00475, EC 1.1.3.15). Catalysed by glycolate dehydrogenase FAD-linked subunit: LJ00_01510, LJ00_01870, LJ00_24905.
* Hydrogen peroxide => Oxygen. 2 Hydrogen peroxide <=> Oxygen + 2 H2O (R00009, EC 1.11.1.6). Catalysed by catalase: LJ00_17345, LJ00_18425, LJ00_30815.
* Glyoxylate + L-Glutamate => 2-Oxoglutarate + Glycine. Glycine + 2-Oxoglutarate <=> Glyoxylate + L-Glutamate (R00372, EC 2.6.1.-). Catalysed by 2-aminoadipate transaminase: LJ00_12410.
* Glyoxylate => Glycine. L-Alanine + Glyoxylate <=> Pyruvate + Glycine (R00369, EC 2.6.1.-). Catalysed by 2-aminoadipate transaminase: LJ00_12410.
* Glycine => L-Serine. 5,10-Methylenetetrahydrofolate + Glycine + H2O <=> Tetrahydrofolate + L-Serine (R00945, EC 2.1.2.1). Catalysed by glycine hydroxymethyltransferase: LJ00_25960.
* Hydroxypyruvate => D-Glycerate. D-Glycerate + NAD+ <=> Hydroxypyruvate + NADH + H+ (R01388, EC 1.1.1.26). Catalysed by glyoxylate reductase: LJ00_31140.
* Glycine => Ammonia. Glycine + Tetrahydrofolate + NAD+ <=> 5,10-Methylenetetrahydrofolate + Ammonia + CO2 + NADH + H+ (R01221, EC 1.4.1.27). Catalysed by glycine cleavage system P protein (glycine dehydrogenase): LJ00_18110; dihydrolipoyl dehydrogenase: LJ00_04490; glycine cleavage system T protein (aminomethyltransferase): LJ00_21205; glycine cleavage system H protein: LJ00_18140.
* Glyoxylate => 2-Hydroxy-3-oxopropanoate. 2 Glyoxylate <=> 2-Hydroxy-3-oxopropanoate + CO2 (R00013, EC 4.1.1.47). Catalysed by tartronate-semialdehyde synthase: LJ00_27065.
* Oxalate => Formate. Oxalate <=> Formate + CO2 (R00522, EC 4.1.1.2). Catalysed by oxalate decarboxylase: LJ00_11215.
* Formate <=> CO2. Formate + NAD+ <=> H+ + CO2 + NADH (R00519, EC 1.17.1.9). Catalysed by formate dehydrogenase major subunit: LJ00_00810, LJ00_09215, LJ00_09220; formate dehydrogenase iron-sulfur subunit: LJ00_00805, LJ00_09210; formate dehydrogenase subunit delta: LJ00_00815; formate dehydrogenase subunit gamma: LJ00_00800.
* Oxalyl-CoA => Formyl-CoA. Oxalyl-CoA <=> Formyl-CoA + CO2 (R01908, EC 4.1.1.8). Catalysed by oxalyl-CoA decarboxylase: LJ00_00790, LJ00_26185.
* Formyl-CoA => Oxalyl-CoA + Formate. Formyl-CoA + Oxalate <=> Formate + Oxalyl-CoA (R07290, EC 2.8.3.16). Catalysed by formyl-CoA transferase: LJ00_00795, LJ00_00845.
* 2-Oxoglutarate + Glyoxylate => 2-Hydroxy-3-oxoadipate. 2-Hydroxy-3-oxoadipate + CO2 <=> 2-Oxoglutarate + Glyoxylate (R00474, EC 2.2.1.5). Catalysed by multifunctional 2-oxoglutarate metabolism enzyme: kgd (LJ00_24970).
* Glycolate => Glyoxylate. Glycolate + Acceptor <=> Glyoxylate + Reduced acceptor (R00476, EC 1.1.99.14). Catalysed by glycolate dehydrogenase FAD-linked subunit: LJ00_01510, LJ00_01870, LJ00_24905.
* Glycolate <=> Glyoxylate. Glycolate + NAD+ <=> Glyoxylate + NADH + H+ (R00717, EC 1.1.1.26). Catalysed by glyoxylate reductase: LJ00_31140.
* L-Glutamate => L-Glutamine. ATP + L-Glutamate + Ammonia <=> ADP + Orthophosphate + L-Glutamine (R00253, EC 6.3.1.2). Catalysed by glutamine synthetase: LJ00_05550, LJ00_12915, LJ00_17725, LJ00_19015, LJ00_21265, LJ00_21285, LJ00_26560, LJ00_30955, LJ00_33080.
* Hydroxypyruvate <=> 2-Hydroxy-3-oxopropanoate (R01394, EC 5.3.1.22). Catalysed by hydroxypyruvate isomerase: LJ00_23015, LJ00_27075.
* D-Glycerate <=> 2-Hydroxy-3-oxopropanoate. D-Glycerate + NAD+ <=> 2-Hydroxy-3-oxopropanoate + NADH + H+ (R01745, EC 1.1.1.60). Catalysed by 2-hydroxy-3-oxopropionate reductase: LJ00_27070.
* D-Glycerate <=> 2-Hydroxy-3-oxopropanoate. D-Glycerate + NADP+ <=> 2-Hydroxy-3-oxopropanoate + NADPH + H+ (R01747, EC 1.1.1.60). Catalysed by 2-hydroxy-3-oxopropionate reductase: LJ00_27070.
* D-Glycerate => 2-Phospho-D-glycerate. D-Glycerate + ATP <=> 2-Phospho-D-glycerate + ADP (R08572, EC 2.7.1.165). Catalysed by glycerate 2-kinase: LJ00_12585.
* Acetate => Acetyl-CoA. ATP + Acetate + CoA <=> AMP + Diphosphate + Acetyl-CoA (R00235, EC 6.2.1.1). Catalysed by acetyl-CoA synthetase: LJ00_03560, LJ00_19800, LJ00_27940, LJ00_30555.
* 4-Hydroxy-2-oxoglutarate <=> Pyruvate + Glyoxylate (R00470, EC 4.1.3.42). Catalysed by 2-dehydro-3-deoxyphosphogluconate aldolase / (4S)-4-hydroxy-2-oxoglutarate aldolase: LJ00_01565, LJ00_18820.
* N-Formylderivatives => Formate. Formamide + H2O <=> Formate + Ammonia (R00524, EC 3.5.1.49). Catalysed by formamidase: LJ00_02395, LJ00_21630, LJ00_26375; formamidase: amiF (LJ00_16935).
* N-Formylderivatives => Formate. 10-Formyltetrahydrofolate + H2O <=> Formate + Tetrahydrofolate (R00944, EC 3.5.1.10). Catalysed by formyltetrahydrofolate deformylase: LJ00_10955.
* meso-Tartaric acid <=> 2-Hydroxy-3-oxosuccinate. meso-Tartaric acid + NAD+ <=> 2-Hydroxy-3-oxosuccinate + NADH + H+ (R02545, EC 1.1.1.93). Catalysed by tartrate dehydrogenase/decarboxylase / D-malate dehydrogenase: LJ00_09910.
* (R,R)-Tartaric acid <=> 2-Hydroxy-3-oxosuccinate. (R,R)-Tartaric acid + NAD+ <=> 2-Hydroxy-3-oxosuccinate + NADH + H+ (R06180, EC 1.1.1.93). Catalysed by tartrate dehydrogenase/decarboxylase / D-malate dehydrogenase: LJ00_09910.

This pathway is Glyoxylate and dicarboxylate metabolism - Mycolicibacterium smegmatis MC2 155.
KEGG pathway msb00630
Class: Metabolism > Carbohydrate metabolism

[Modules complete in this genome]
* Propanoyl-CoA metabolism, propanoyl-CoA => succinyl-CoA (M00741)
* Glycine cleavage system (M00621)
